Pathway: Mannose type O-glycan biosynthesis - Anguilla rostrata (American eel)
KEGG pathway arot00515
Organism: Anguilla rostrata (American eel) (Eukaryotes > Animals > Fishes > other Teleostei)
Derived from the reference map by orthology, which does not show that the pathway is active here.
Class: Metabolism > Glycan biosynthesis and metabolism

[O-glycan biosynthesis, mannose type (core M3) (module M00872, complete in this genome)]
1) Dolichyl phosphate D-mannose + [Protein]-L-serine => (Man)1 (Ser/Thr)1. Dolichyl phosphate D-mannose + [Protein]-L-serine <=> Dolichyl phosphate + G13027 (R07620, EC 2.4.1.109). Catalysed by dolichyl-phosphate-mannose-protein mannosyltransferase: pomt1 (135233744), pomt2 (135250877).
2) (Man)1 (Ser/Thr)1 => (GlcNAc)1 (Man)1 (Ser/Thr)1. UDP-N-acetyl-D-glucosamine + G13027 <=> UDP + G13087 (R11407, EC 2.4.1.312). Catalysed by protein O-mannose beta-1,4-N-acetylglucosaminyltransferase: pomgnt2 (135260112).
3) (GlcNAc)1 (Man)1 (Ser/Thr)1 => O-mannose core M3. G13087 + UDP-N-acetyl-D-galactosamine <=> O-mannose core M3 + UDP (R12292, EC 2.4.1.313). Catalysed by beta-1,3-N-acetylgalactosaminyltransferase 2: b3galnt2 (135244731).
4) O-mannose core M3 => Phospho-core M3. O-mannose core M3 + ATP <=> Phospho-core M3 + ADP (R12293, EC 2.7.1.183). Catalysed by glycoprotein-mannosyl O6-kinase: pomk (135254782).
5) New starting compound: CTP + D-Ribitol 5-phosphate => CDP-ribitol. CTP + D-Ribitol 5-phosphate <=> Diphosphate + CDP-ribitol (R02921, EC 2.7.7.40). Catalysed by D-ribitol-5-phosphate cytidylyltransferase: crppa (135262706).
6) CDP-ribitol + Phospho-core M3 => (GalNAc)1 (GlcNAc)1 (Man)1 (Rib-ol)1 (P)2 (Ser/Thr)1. Phospho-core M3 + CDP-ribitol <=> G13093 + CMP (R12294, EC 2.7.8.-). Catalysed by fukutin: fktn (135239734).
7) (GalNAc)1 (GlcNAc)1 (Man)1 (Rib-ol)1 (P)2 (Ser/Thr)1 => (GalNAc)1 (GlcNAc)1 (Man)1 (Rib-ol)2 (P)3 (Ser/Thr)1. G13093 + CDP-ribitol <=> G13094 + CMP (R12295, EC 2.7.8.-). Catalysed by fukutin-related protein: fkrp (135235564).
8) (GalNAc)1 (GlcNAc)1 (Man)1 (Rib-ol)2 (P)3 (Ser/Thr)1 => (GalNAc)1 (GlcNAc)1 (Man)1 (Rib-ol)2 (Xyl)1 (P)3 (Ser/Thr)1. UDP-D-xylose + G13094 <=> UDP + G13095 (R12244, EC 2.4.2.61). Catalysed by alpha-dystroglycan beta1,4-xylosyltransferase: rxylt1 (135259836).
9) (GalNAc)1 (GlcNAc)1 (Man)1 (Rib-ol)2 (Xyl)1 (P)3 (Ser/Thr)1 => (GalNAc)1 (GlcA)1 (GlcNAc)1 (Man)1 (Rib-ol)2 (Xyl)1 (P)3 (Ser/Thr)1. G13095 + UDP-D-glucuronate <=> G13096 + UDP (R12296, EC 2.4.1.-). Catalysed by beta-1,4-glucuronyltransferase 1: b4gat1 (135249990).
10) (GalNAc)1 (GlcA)1 (GlcNAc)1 (Man)1 (Rib-ol)2 (Xyl)1 (P)3 (Ser/Thr)1 => (GalNAc)1 (GlcA)1 (GlcNAc)1 (Man)1 (Rib-ol)2 (Xyl)2 (P)3 (Ser/Thr)1. G13096 + UDP-D-xylose <=> G13097 + UDP (R12297, EC 2.4.2.-). Catalysed by glycosyltransferase-like protein LARGE: large1 (135245846), large2 (135255298), 135258768.
11) (GalNAc)1 (GlcA)1 (GlcNAc)1 (Man)1 (Rib-ol)2 (Xyl)2 (P)3 (Ser/Thr)1 => (GalNAc)1 (GlcA)2 (GlcNAc)1 (Man)1 (Rib-ol)2 (Xyl)2 (P)3 (Ser/Thr)1. G13097 + UDP-D-glucuronate <=> G13098 + UDP (R12298, EC 2.4.1.-). Catalysed by glycosyltransferase-like protein LARGE: large1, large2, 135258768.

[Further reactions]
* (Man)1 (Ser/Thr)1 => (GlcNAc)1 (Man)1 (Ser/Thr)1. UDP-N-acetyl-D-glucosamine + G13027 <=> UDP + G13026 (R07619, EC 2.4.1.-). Catalysed by beta-1,2-N-acetylglucosaminyltransferase: pomgnt1 (135253831).
* (GlcNAc)1 (Man)1 (Ser/Thr)1 => (GlcNAc)2 (Man)1 (Ser/Thr)1. UDP-N-acetyl-D-glucosamine + G13026 <=> UDP + G13028 (R07621, EC 2.4.1.-). Catalysed by mannosyl alpha-1,6-glycoprotein beta-1,6-N-acetyl-glucosaminyltransferase, isozyme B: mgat5b (135248622).

[Other genes on the map]
* st3gal3a (135252512): N-acetyllactosaminide alpha-2,3-sialyltransferase (sialyltransferase 6) [K00781; EC 2.4.3.6]
* st3gal3b (135256386): N-acetyllactosaminide alpha-2,3-sialyltransferase (sialyltransferase 6) [K00781; EC 2.4.3.6]
* fut9a (135253712): 4-galactosyl-N-acetylglucosaminide 3-alpha-L-fucosyltransferase 9 isoform X1 [K03663; EC 2.4.1.152]
* 135257340: 4-galactosyl-N-acetylglucosaminide 3-alpha-L-fucosyltransferase 9-like [K03663; EC 2.4.1.152]
* 135257341: 4-galactosyl-N-acetylglucosaminide 3-alpha-L-fucosyltransferase 9-like [K03663; EC 2.4.1.152]
* 135255904: beta-1,4-galactosyltransferase 1 [K07966; EC 2.4.1.22, 2.4.1.90, 2.4.1.38, 2.4.1.-]
* b4galt1l (135259462): beta-1,4-galactosyltransferase 1 [K07966; EC 2.4.1.22, 2.4.1.90, 2.4.1.38, 2.4.1.-]
* b4galt2 (135258321): beta-1,4-galactosyltransferase 2 [K07967; EC 2.4.1.22, 2.4.1.90, 2.4.1.38, 2.4.1.-]
* 135234800: beta-1,4-galactosyltransferase 3 [K07968; EC 2.4.1.90, 2.4.1.38, 2.4.1.-]
* b4galt3 (135237114): beta-1,4-galactosyltransferase 3 [K07968; EC 2.4.1.90, 2.4.1.38, 2.4.1.-]
* si:dkey-199f5.8 (135237588): beta-1,4-galactosyltransferase 3 [K07968; EC 2.4.1.90, 2.4.1.38, 2.4.1.-]
* chst10 (135251919): carbohydrate 3-sulfotransferase 10 [K09674; EC 2.8.2.-]
* 135243776: galactosylgalactosylxylosylprotein 3-beta-glucuronosyltransferase 2 [K10157; EC 2.4.1.135]
* b3gat2 (135244902): galactosylgalactosylxylosylprotein 3-beta-glucuronosyltransferase 2 [K10157; EC 2.4.1.135]

[Modules complete in this genome]
* O-glycan biosynthesis, mannose type (core M3) (M00872)
